Organism: Emticicia oligotrophica DSM 17448, genome GCF_000263195.1 (Bacteroidota); 7 of 9 orthologous groups of one pathway present.

- FolE, GTP cyclohydrolase I (COG0302; EC 3.5.4.16): EMTOL_RS18930 (WP_015030938.1, 226 aa)
- NIF3, GTP cyclohydrolase II (COG0327; EC 3.5.4.16): EMTOL_RS14350 (WP_015030027.1, 365 aa)
- FolB, Dihydroneopterin aldolase (COG1539; EC 4.1.2.25): EMTOL_RS19505 (WP_015031050.1, 117 aa)
- FolK, 7,8-dihydro-6-hydroxymethylpterin-pyrophosphokinase (COG0801; EC 2.7.6.3): EMTOL_RS08440 (WP_015028858.1, 163 aa)
- FolP, Dihydropteroate synthase (COG0294; EC 2.5.1.15): EMTOL_RS17675 (WP_015030686.1, 283 aa)
- FolC, Folylpolyglutamate synthase/Dihydrofolate synthase (COG0285; EC 6.3.2.12;EC 6.3.2.17): EMTOL_RS19315 (WP_015031010.1, 430 aa)
- FolA, Dihydrofolate reductase (COG0262; EC 1.5.1.3): EMTOL_RS00255 (WP_015027244.1, 189 aa), EMTOL_RS05485 (WP_015028280.1, 164 aa), EMTOL_RS13705 (WP_015029900.1, 168 aa)
Not found in this genome: FolE2 (COG1469), PhoA (COG1785)

Pathway or system: Folate biosynthesis.
